L-isoleucine biosynthesis in Geopseudomonas guangdongensis

Class: Amino-acid biosynthesis. Proteins placed by automatic annotation (unreviewed entries).

Sub-pathway: 2-oxobutanoate from L-threonine
Step 1 of 1: threonine ammonia-lyase (EC 4.3.1.19). Genes: ilvA (SAMN05216580_0884, A0A1H2EWV5)
  L-threonine = 2-oxobutanoate + NH4(+) [RHEA:22108]

Sub-pathway: L-isoleucine from 2-oxobutanoate
Step 1 of 4: acetolactate synthase (EC 2.2.1.6). Genes: SAMN05216580_1494 (A0A1H2FZD0), SAMN05216580_1493 (A0A1H2FZL9)
  2 pyruvate + H(+) = (2S)-2-acetolactate + CO2 [RHEA:25249]
Step 2 of 4: ketol-acid reductoisomerase (NADP(+)) (EC 1.1.1.86); ketol-acid reductoisomerase [NAD(P)(+)] (EC 1.1.1.383). Genes: ilvC (SAMN05216580_1495, A0A1H2FZB0)
  (2R)-2,3-dihydroxy-3-methylbutanoate + NADP(+) = (2S)-2-acetolactate + NADPH + H(+) [RHEA:22068]
  (2R,3R)-2,3-dihydroxy-3-methylpentanoate + NADP(+) = (S)-2-ethyl-2-hydroxy-3-oxobutanoate + NADPH + H(+) [RHEA:13493]
Step 3 of 4: dihydroxy-acid dehydratase (EC 4.2.1.9). Genes: ilvD (SAMN05216580_0869, A0A1H2EW03)
  (2R,3R)-2,3-dihydroxy-3-methylpentanoate = (S)-3-methyl-2-oxopentanoate + H2O [RHEA:27694]
  (2R)-2,3-dihydroxy-3-methylbutanoate = 3-methyl-2-oxobutanoate + H2O [RHEA:24809]
Step 4 of 4: branched-chain-amino-acid transaminase (EC 2.6.1.42). Genes: ilvE (SAMN05216580_1664, A0A1H2G9S5)
  L-valine + 2-oxoglutarate = 3-methyl-2-oxobutanoate + L-glutamate [RHEA:24813]
  L-leucine + 2-oxoglutarate = 4-methyl-2-oxopentanoate + L-glutamate [RHEA:18321]
  L-isoleucine + 2-oxoglutarate = (S)-3-methyl-2-oxopentanoate + L-glutamate [RHEA:24801]
